# Arginine biosynthesis - Luteolibacter sp. LG18
KEGG pathway lui00220
Organism: Luteolibacter sp. LG18 (Prokaryotes > Bacteria > Verrucomicrobiota > Luteolibacter)
Projected from a reference pathway through KEGG orthologs, so not all of it need apply to this organism.
Class: Metabolism > Amino acid metabolism

## Ornithine biosynthesis, glutamate => ornithine (module M00028, complete in this genome)
1. L-Glutamate => N-Acetyl-L-glutamate. Acetyl-CoA + L-Glutamate <=> CoA + N-Acetyl-L-glutamate (R00259, EC 2.3.1.1). Catalysed by glutamate N-acetyltransferase / amino-acid N-acetyltransferase: argJ (llg_06640); amino-acid N-acetyltransferase: llg_00330.
2. N-Acetyl-L-glutamate => N-Acetyl-L-glutamate 5-phosphate. ATP + N-Acetyl-L-glutamate <=> ADP + N-Acetyl-L-glutamate 5-phosphate (R02649, EC 2.7.2.8). Catalysed by acetylglutamate kinase: argB (llg_06830).
3. N-Acetyl-L-glutamate 5-phosphate => N-Acetyl-L-glutamate 5-semialdehyde. N-Acetyl-L-glutamate 5-semialdehyde + Orthophosphate + NADP+ <=> N-Acetyl-L-glutamate 5-phosphate + NADPH + H+ (R03443, EC 1.2.1.38). Catalysed by N-acetyl-gamma-glutamyl-phosphate reductase: argC (llg_06650).
4. N-Acetyl-L-glutamate 5-semialdehyde => N-Acetylornithine. N-Acetylornithine + 2-Oxoglutarate <=> N-Acetyl-L-glutamate 5-semialdehyde + L-Glutamate (R02283, EC 2.6.1.11). Catalysed by acetylornithine/N-succinyldiaminopimelate aminotransferase: argD (llg_10630).
5. N-Acetylornithine <=> L-Ornithine. N-Acetylornithine + L-Glutamate <=> L-Ornithine + N-Acetyl-L-glutamate (R02282, EC 2.3.1.35). Catalysed by glutamate N-acetyltransferase / amino-acid N-acetyltransferase: argJ.

## Arginine biosynthesis, ornithine => arginine (module M00844, complete in this genome)
1. Carbamoyl phosphate + L-Ornithine => L-Citrulline. Carbamoyl phosphate + L-Ornithine <=> Orthophosphate + L-Citrulline (R01398, EC 2.1.3.3). Catalysed by ornithine carbamoyltransferase: argF (llg_10650).
2. L-Citrulline + L-Aspartate => N-(L-Arginino)succinate. ATP + L-Citrulline + L-Aspartate <=> AMP + Diphosphate + N-(L-Arginino)succinate (R01954, EC 6.3.4.5). Catalysed by argininosuccinate synthase: argG (llg_04050).
3. N-(L-Arginino)succinate => L-Arginine + Fumarate. N-(L-Arginino)succinate <=> Fumarate + L-Arginine (R01086, EC 4.3.2.1). Catalysed by argininosuccinate lyase: argH (llg_08950).

## Ornithine-ammonia cycle (module M00978, partly present)
1. Ammonia => L-Glutamine. ATP + L-Glutamate + Ammonia <=> ADP + Orthophosphate + L-Glutamine (R00253, EC 6.3.1.2). Catalysed by glutamine synthetase: glnII (llg_04230).
2. L-Glutamine => Carbamoyl phosphate. 2 ATP + L-Glutamine + HCO3- + H2O <=> 2 ADP + Orthophosphate + L-Glutamate + Carbamoyl phosphate (R00575, EC 6.3.5.5). Catalysed by carbamoyl-phosphate synthase large subunit: carB (llg_12640); carbamoyl-phosphate synthase small subunit: carA (llg_34790).
3. Carbamoyl phosphate => L-Citrulline. Reaction R01398 (argF), as in step 1 of module M00844.
4. L-Citrulline => N-(L-Arginino)succinate. Reaction R01954 (argG), as in step 2 of module M00844.
5. N-(L-Arginino)succinate => L-Arginine. Reaction R01086 (argH), as in step 3 of module M00844.
6. L-Arginine => CO2 + Ammonia. Reaction R13308. No gene is listed for this step.

## Further reactions
  L-Glutamate <=> Ammonia. L-Glutamate + NAD+ + H2O <=> 2-Oxoglutarate + Ammonia + NADH + H+ (R00243, EC 1.4.1.3). Catalysed by glutamate dehydrogenase (NAD(P)+): llg_13510.
  L-Glutamate <=> Ammonia. L-Glutamate + NADP+ + H2O <=> 2-Oxoglutarate + Ammonia + NADPH + H+ (R00248, EC 1.4.1.3). Catalysed by glutamate dehydrogenase (NAD(P)+): llg_13510.
  L-Arginine <=> L-Citrulline. 2 L-Arginine + 3 Reduced flavodoxin + 4 Oxygen <=> 2 L-Citrulline + 2 Nitric oxide + 3 Oxidized flavodoxin + 4 H2O (R11711, EC 1.14.14.47). Catalysed by nitric-oxide synthase, bacterial: nos (llg_04070).
  L-Glutamine => Ammonia. L-Glutamine + H2O <=> L-Glutamate + Ammonia (R00256, EC 6.3.5.5). Catalysed by carbamoyl-phosphate synthase large subunit: carB; carbamoyl-phosphate synthase small subunit: carA.
  2-Oxoglutarate => L-Glutamate. L-Aspartate + 2-Oxoglutarate <=> Oxaloacetate + L-Glutamate (R00355, EC 2.6.1.1). Catalysed by aspartate aminotransferase: aspC (llg_04520).

## Modules complete in this genome
  Ornithine biosynthesis, glutamate => ornithine (M00028)
  Arginine biosynthesis, ornithine => arginine (M00844)
